Pathway: Nitrotoluene degradation - Adhaeribacter radiodurans
KEGG pathway add00633
Organism: Adhaeribacter radiodurans (Prokaryotes > Bacteria > Bacteroidota > Adhaeribacter)
Derived from the reference map by orthology, which does not show that the pathway is active here.
Class: Metabolism > Xenobiotics biodegradation and metabolism

## Reactions
* Trinitrotoluene => 4-Hydroxylamino-2,6-dinitrotoluene. Trinitrotoluene + 2 NADPH + 2 H+ <=> 4-Hydroxylamino-2,6-dinitrotoluene + 2 NADP+ + H2O (R08014, EC 1.-.-.-). Catalysed by N-ethylmaleimide reductase: HUW48_01280.
* Trinitrotoluene => 4-Hydroxylamino-2,6-dinitrotoluene. Trinitrotoluene + 2 NADH + 2 H+ <=> 4-Hydroxylamino-2,6-dinitrotoluene + 2 NAD+ + H2O (R08017, EC 1.-.-.-). Catalysed by N-ethylmaleimide reductase: HUW48_01280.
* Trinitrotoluene => 2-Hydroxylamino-4,6-dinitrotoluene. Trinitrotoluene + 2 NADH + 2 H+ <=> 2-Hydroxylamino-4,6-dinitrotoluene + 2 NAD+ + H2O (R08042, EC 1.-.-.-). Catalysed by N-ethylmaleimide reductase: HUW48_01280.
